Organism: Arabidopsis thaliana
Source: MapMan bin assignment (MapMan store resource 532)

Genes assigned to this bin (1):
- AT2G40430 (Nop53 protein)

MapMan bin: Protein biosynthesis > ribosome biogenesis > large ribosomal subunit (LSU) > LSU processome > pre-60S ribosomal subunit nuclear assembly > assembly factor (SMO4)
Identifier: 17.1.2.2.1.8
Parent bin: Protein biosynthesis > ribosome biogenesis > large ribosomal subunit (LSU) > LSU processome > pre-60S ribosomal subunit nuclear assembly
